A KEGG organism pathway
Organism: Enterococcus mundtii (Prokaryotes > Bacteria > Bacilli > Enterococcus)
Derived from the reference map by orthology, which does not show that the pathway is active here.

## Reactions
- 4-Methylcatechol => 2-Hydroxy-5-methyl-cis,cis-muconic semialdehyde. 4-Methylcatechol + Oxygen <=> 2-Hydroxy-5-methyl-cis,cis-muconic semialdehyde (R05295, EC 1.13.11.2). Catalysed by catechol 2,3-dioxygenase: EMQU_2386.
- 2-Hydroxy-5-methyl-cis,cis-muconate <=> 2-Oxo-5-methyl-cis-muconate (R05389, EC 5.3.2.6). Catalysed by 4-oxalocrotonate tautomerase: EMQU_0992.
- 2,3-Dihydroxytoluene => 2-Hydroxy-6-keto-2,4-heptadienoate. 2,3-Dihydroxytoluene + Oxygen <=> 2-Hydroxy-6-keto-2,4-heptadienoate (R04089, EC 1.13.11.2). Catalysed by catechol 2,3-dioxygenase: EMQU_2386.

The pathway described above: Xylene degradation - Enterococcus mundtii
KEGG pathway emu00622
Class: Metabolism > Xenobiotics biodegradation and metabolism
